Urea cycle in Dichomitus squalens

Class: Nitrogen metabolism. Proteins placed by automatic annotation (unreviewed entries).

Sub-pathway: L-ornithine and urea from L-arginine
Step 1 of 1: arginase (EC 3.5.3.1). Genes: BD310DRAFT_11209 (A0A4Q9ND65)
  L-arginine + H2O = urea + L-ornithine [RHEA:20569]
